D-tagatose 6-phosphate degradation in Clostridium manihotivorum

Class: Carbohydrate metabolism. Proteins placed by automatic annotation (unreviewed entries).

Sub-pathway: D-glyceraldehyde 3-phosphate and glycerone phosphate from D-tagatose 6-phosphate
Step 1 of 2: tagatose-6-phosphate kinase (EC 2.7.1.144). Genes: rbsK (C1I91_16865, A0A3R5TGV5), pfkB (C1I91_00130, A0A3R5UCW5)
  D-tagatofuranose 6-phosphate + ATP = D-tagatofuranose 1,6-bisphosphate + ADP + H(+) [RHEA:12420]
